CDP-diacylglycerol biosynthesis in Carboxydothermus islandicus

Class: Phospholipid metabolism. Proteins placed by automatic annotation (unreviewed entries).

Sub-pathway: CDP-diacylglycerol from sn-glycerol 3-phosphate
Step 3 of 3: phosphatidate cytidylyltransferase (EC 2.7.7.41). Genes: ciss_12500 (A0A1L8D2J0)
  a 1,2-diacyl-sn-glycero-3-phosphate + CTP + H(+) = a CDP-1,2-diacyl-sn-glycerol + diphosphate [RHEA:16229]
